# Styrene degradation - Pseudoalteromonas phenolica
KEGG pathway pphe00643
Organism: Pseudoalteromonas phenolica (Prokaryotes > Bacteria > other Gammaproteobacteria > Pseudoalteromonas)
Projected from a reference pathway through KEGG orthologs, so not all of it need apply to this organism.
Class: Metabolism > Xenobiotics biodegradation and metabolism

Reactions:
  Homogentisate => 4-Maleylacetoacetate. Homogentisate + Oxygen <=> 4-Maleylacetoacetate (R02519, EC 1.13.11.5). Catalysed by homogentisate 1,2-dioxygenase: PP2015_4129.
  4-Maleylacetoacetate <=> 4-Fumarylacetoacetate (R03181, EC 5.2.1.2). Catalysed by maleylacetoacetate isomerase: PP2015_4128.
  4-Fumarylacetoacetate => Fumarate + Acetoacetate. Acetoacetate + Fumarate <=> 4-Fumarylacetoacetate + H2O (R01364, EC 3.7.1.2). Catalysed by fumarylacetoacetase: PP2015_1009.
  Acrylamide => Acrylic acid. Acrylic acid + Ammonia <=> Acrylamide + H2O (R05551, EC 3.5.1.4). Catalysed by amidase: PP2015_2204.
  2-Phenylacetamide => Phenylacetic acid. 2-Phenylacetamide + H2O <=> Phenylacetic acid + Ammonia (R02540, EC 3.5.1.4). Catalysed by amidase: PP2015_2204.
